Organism: Homo sapiens

Components:
- ARL6IP5 (PRA1 family protein 3, UniProt O75915)
- IFITM1 (Interferon-induced transmembrane protein 1, UniProt P13164)
- TMEM187 (Transmembrane protein 187, UniProt Q14656)
- TMEM128 (Transmembrane protein 128, UniProt Q5BJH2)
- C16orf54 (Transmembrane protein C16orf54, UniProt Q6UWD8)
- ZDHHC22 (Palmitoyltransferase ZDHHC22, UniProt Q8N966)
- TMEM170A (Transmembrane protein 170A, UniProt Q8WVE7)
- GCC1 (GRIP and coiled-coil domain-containing protein 1, UniProt Q96CN9)
- PRRT1 (Proline-rich transmembrane protein 1, UniProt Q99946)

hu.MAP: huMAP3_12924.1
Evidence: machine learning method evidence used in automatic assertion (ECO:0008004)

Complex: Predicted complex ARL6IP5-C16orf54-GCC1-IFITM1 and others
Complex Portal accession: CPX-22106